3-phenylpropanoate degradation in Corynebacterium canis

Class: Aromatic compound metabolism. Proteins placed by automatic annotation (unreviewed entries).

Member: 3-carboxyethylcatechol 2,3-dioxygenase (EC 1.13.11.16). Genes: mhpB (FRX94_06755, A0A5C5UIJ2)
  (2E)-3-(2,3-dihydroxyphenyl)prop-2-enoate + O2 = (2Z,4E,7E)-2-hydroxy-6-oxonona-2,4,7-trienedioate + H(+) [RHEA:25054]
  3-(2,3-dihydroxyphenyl)propanoate + O2 = (2Z,4E)-2-hydroxy-6-oxonona-2,4-dienedioate + H(+) [RHEA:23840]
